A KEGG organism pathway
Organism: Vigna unguiculata (cowpea) (Eukaryotes > Plants > Eudicots > Pea family)
Derived from the reference map by orthology, which does not show that the pathway is active here.

Reaction sequence 1 (genes listed for only part of it):
1. D-Galactose <=> alpha-D-Galactose (R10619, EC 5.1.3.3). Catalysed by aldose 1-epimerase: 114163402, 114164816, 114177067, 114180973, 114181988, 114183005.
2. alpha-D-Galactose => alpha-D-Galactose 1-phosphate. Reaction R01092. No gene is listed for this step.
3. alpha-D-Galactose 1-phosphate + UDP-glucose <=> UDP-alpha-D-galactose + D-Glucose 1-phosphate. UDP-glucose + alpha-D-Galactose 1-phosphate <=> D-Glucose 1-phosphate + UDP-alpha-D-galactose (R00955, EC 2.7.7.12). Catalysed by UDPglucose--hexose-1-phosphate uridylyltransferase: 114184748.
4. UDP-alpha-D-galactose <=> UDP-glucose. UDP-glucose <=> UDP-alpha-D-galactose (R00291, EC 5.1.3.2). Catalysed by UDP-glucose 4-epimerase: 114173779, UGE1 (114174964), 114176089, 114176233.

Further reactions:
  D-Tagatose 6-phosphate <=> D-Tagatose 1,6-bisphosphate. D-Tagatose 6-phosphate + ATP <=> D-Tagatose 1,6-bisphosphate + ADP (R03236, EC 2.7.1.11). Catalysed by 6-phosphofructokinase 1: 114163808, 114174179, PFK2 (114176374), 114177095, 114179371, PFK1 (114182031), 114184246, 114191051.
  D-Tagatose 6-phosphate <=> D-Tagatose 1,6-bisphosphate. CTP + D-Tagatose 6-phosphate <=> CDP + D-Tagatose 1,6-bisphosphate (R03237, EC 2.7.1.11). Catalysed by 6-phosphofructokinase 1: 114163808, 114174179, PFK2, 114177095, 114179371, PFK1, 114184246, 114191051.
  D-Tagatose 6-phosphate <=> D-Tagatose 1,6-bisphosphate. UTP + D-Tagatose 6-phosphate <=> UDP + D-Tagatose 1,6-bisphosphate (R03238, EC 2.7.1.11). Catalysed by 6-phosphofructokinase 1: 114163808, 114174179, PFK2, 114177095, 114179371, PFK1, 114184246, 114191051.
  D-Tagatose 6-phosphate <=> D-Tagatose 1,6-bisphosphate. ITP + D-Tagatose 6-phosphate <=> IDP + D-Tagatose 1,6-bisphosphate (R03239, EC 2.7.1.11). Catalysed by 6-phosphofructokinase 1: 114163808, 114174179, PFK2, 114177095, 114179371, PFK1, 114184246, 114191051.
  alpha-D-Galactose 1-phosphate <=> UDP-alpha-D-galactose. UTP + alpha-D-Galactose 1-phosphate <=> Diphosphate + UDP-alpha-D-galactose (R00502, EC 2.7.7.64). Catalysed by UDP-sugar pyrophosphorylase: USP (114164681).
  Lactose => alpha-D-Glucose + D-Galactose. Lactose + H2O <=> alpha-D-Glucose + D-Galactose (R01678, EC 3.2.1.23). Catalysed by beta-galactosidase: 114169136; beta-galactosidase: BGAL17 (114185199).
  alpha-D-Glucose <=> alpha-D-Glucose 6-phosphate. ATP + alpha-D-Glucose <=> ADP + alpha-D-Glucose 6-phosphate (R01786, EC 2.7.1.1). Catalysed by hexokinase: 114165663, 114169887, 114174675, HXK1 (114178033), HKL3 (114179210), 114182319, HXK3 (114193286).
  Galactan => D-Galactose. Galactan + H2O <=> D-Galactose + Galactan (R01105, EC 3.2.1.23). Catalysed by beta-galactosidase: 114169136.
  UDP-alpha-D-galactose => alpha-D-Galactosyl-(1->3)-1D-myo-inositol. UDP-alpha-D-galactose + myo-Inositol <=> UDP + alpha-D-Galactosyl-(1->3)-1D-myo-inositol (R01192, EC 2.4.1.123). Catalysed by inositol 3-alpha-galactosyltransferase: 114173318, 114191118, 114195555.
  alpha-D-Galactosyl-(1->3)-1D-myo-inositol <=> D-Galactose + myo-Inositol. alpha-D-Galactosyl-(1->3)-1D-myo-inositol + H2O <=> myo-Inositol + D-Galactose (R01194, EC 3.2.1.22). Catalysed by alpha-galactosidase: 114164233, 114180361, 114183116.
  Sucrose + alpha-D-Galactosyl-(1->3)-1D-myo-inositol => Raffinose. alpha-D-Galactosyl-(1->3)-1D-myo-inositol + Sucrose <=> myo-Inositol + Raffinose (R02411, EC 2.4.1.82). Catalysed by raffinose synthase: 114162572, DIN10 (114178417), 114182427, 114190444, 114193489, 114196334.
  Raffinose => Sucrose. Raffinose + H2O <=> D-Galactose + Sucrose (R01103, EC 3.2.1.22). Catalysed by alpha-galactosidase: 114164233, 114180361, 114183116.
  Sucrose => D-Glucose + D-Fructose. Sucrose + H2O <=> D-Fructose + D-Glucose (R00801, EC 3.2.1.20, 3.2.1.26). Catalysed by alpha-glucosidase: 114188191, 114188639; beta-fructofuranosidase: 114162744, 114163986, 114166130, 114167327, 114167661, 114168355, 114178394, 114183695, 114190911, 114195259.
  Raffinose => Melibiose. Raffinose + H2O <=> Melibiose + D-Fructose (R02410, EC 3.2.1.26). Catalysed by beta-fructofuranosidase: 114162744, 114163986, 114166130, 114167327, 114167661, 114168355, 114178394, 114183695, 114190911, 114195259.
  Melibiose => D-Galactose + D-Glucose. Melibiose + H2O <=> D-Galactose + D-Glucose (R01101, EC 3.2.1.22). Catalysed by alpha-galactosidase: 114164233, 114180361, 114183116.
  Raffinose => Stachyose. alpha-D-Galactosyl-(1->3)-1D-myo-inositol + Raffinose <=> myo-Inositol + Stachyose (R03418, EC 2.4.1.67). Catalysed by stachyose synthetase: STS (114183672).
  Stachyose => D-Galactose + Raffinose. Stachyose + H2O <=> Raffinose + D-Galactose (R03634, EC 3.2.1.22). Catalysed by alpha-galactosidase: 114164233, 114180361, 114183116.
  Stachyose => D-Gal alpha 1->6D-Gal alpha 1->6D-Glucose. Stachyose + H2O <=> D-Gal alpha 1->6D-Gal alpha 1->6D-Glucose + D-Fructose (R03635, EC 3.2.1.26). Catalysed by beta-fructofuranosidase: 114162744, 114163986, 114166130, 114167327, 114167661, 114168355, 114178394, 114183695, 114190911, 114195259.
  D-Gal alpha 1->6D-Gal alpha 1->6D-Glucose => Melibiose + D-Galactose. D-Gal alpha 1->6D-Gal alpha 1->6D-Glucose + H2O <=> D-Galactose + Melibiose (R05549, EC 3.2.1.22). Catalysed by alpha-galactosidase: 114164233, 114180361, 114183116.
  D-Glucose 1-phosphate <=> UDP-glucose. UTP + D-Glucose 1-phosphate <=> Diphosphate + UDP-glucose (R00289, EC 2.7.7.64, 2.7.7.9). Catalysed by UTP--glucose-1-phosphate uridylyltransferase: 114164344, 114194649; UDP-sugar pyrophosphorylase: USP.
  D-Glucose 1-phosphate <=> alpha-D-Glucose 6-phosphate (R00959, EC 5.4.2.2). Catalysed by phosphoglucomutase: 114177838, PGM (114191412).
  3-beta-D-Galactosyl-sn-glycerol <=> Glycerol + D-Galactose. 3-beta-D-Galactosyl-sn-glycerol + H2O <=> D-Galactose + Glycerol (R01104, EC 3.2.1.22). Catalysed by alpha-galactosidase: 114164233, 114180361, 114183116.
  Epimelibiose <=> D-Mannose + D-Galactose. Epimelibiose + H2O <=> D-Mannose + D-Galactose (R01329, EC 3.2.1.22). Catalysed by alpha-galactosidase: 114164233, 114180361, 114183116.
  Melibiitol <=> D-Sorbitol + D-Galactose. Melibiitol + H2O <=> D-Sorbitol + D-Galactose (R02926, EC 3.2.1.22). Catalysed by alpha-galactosidase: 114164233, 114180361, 114183116.

The pathway described above: Galactose metabolism - Vigna unguiculata (cowpea)
KEGG pathway vun00052
Class: Metabolism > Carbohydrate metabolism
